# Cytoskeleton in muscle cells - Pterocles gutturalis (yellow-throated sandgrouse)
KEGG pathway pguu04820
Organism: Pterocles gutturalis (yellow-throated sandgrouse) (Eukaryotes > Animals > Birds > other Neoaves)
Derived from the reference map by orthology, which does not show that the pathway is active here.
Class: Cellular Processes > Cell motility

## Genes
  COL1A2 (104458310): collagen alpha-2(I) chain [K06236]
  COL3A1 (104461734): collagen alpha-1(III) chain [K19720]
  COL5A2 (104461735): collagen alpha-2(V) chain [K19721]
  104464941: collagen alpha-1(V) chain [K19721]
  COL27A1 (104468850): LOW QUALITY PROTEIN: collagen alpha-1(XXVII) chain [K19721]
  104469913: collagen alpha-1(XI) chain [K19721]
  COL9A3 (104463499): collagen alpha-3(IX) chain [K08131]
  DCN (104462923): decorin [K04660]
  104462500: versican core protein-like [K06793]
  COL6A2 (104472481): LOW QUALITY PROTEIN: collagen alpha-2(VI) chain [K06238]
  COL6A1 (104472482): collagen alpha-1(VI) chain [K06238]
  THBS1 (104458950): thrombospondin-1 [K16857]
  THBS2 (104463242): thrombospondin-2 [K04659]
  THBS4 (104465430): thrombospondin-4 [K04659]
  COMP (104471556): cartilage oligomeric matrix protein [K04659]
  104462251: LOW QUALITY PROTEIN: fibrillin-1-like [K06825]
  104464349: fibrillin-2 [K23342]
  104470756: LOW QUALITY PROTEIN: fibrillin-2-like [K23342]
  COL4A1 (104462412): collagen alpha-1(IV) chain [K06237]
  104464294: collagen alpha-3(IV) chain-like [K06237]
  COL4A2 (104467759): LOW QUALITY PROTEIN: collagen alpha-2(IV) chain [K06237]
  104467936: LOW QUALITY PROTEIN: collagen alpha-6(IV) chain-like [K06237]
  COL4A5 (104472463): collagen alpha-5(IV) chain [K06237]
  FBLN1 (104461231): fibulin-1 [K17307]
  FBLN2 (104462889): LOW QUALITY PROTEIN: fibulin-2 [K17307]
  NID1 (104471692): nidogen-1 [K06826]
  FN1 (104466274): fibronectin [K05717]
  SDC1 (104464880): syndecan-1 [K06257]
  SDC2 (104460459): syndecan-2 [K16336]
  SDC3 (104461286): syndecan-3 [K16337]
  SDC4 (104460266): syndecan-4 [K16338]
  AGRN (104468750): LOW QUALITY PROTEIN: agrin [K06254]
  104464396: desmocollin-1-like [K07601]
  DSG2 (104467397): desmoglein-2 [K07597]
  PKP2 (104468688): plakophilin-2 [K12642]
  DSP (104461285): desmoplakin [K10381]
  104460001: vimentin-like [K07606]
  104469003: desmin [K07610]
  104464325: LOW QUALITY PROTEIN: laminin subunit alpha-1-like [K05637]
  ITGA1 (104458103): integrin alpha-1 [K06480]
  ITGA4 (104472239): integrin alpha-4 [K06483]
  ITGA6 (104458534): integrin alpha-6 [K06485]
  104472511: LOW QUALITY PROTEIN: integrin alpha-11-like [K06587]
  104467434: LOW QUALITY PROTEIN: integrin alpha-V-like [K06487]
  ITGB1 (104467491): integrin beta-1 [K05719]
  ITGB3 (104468163): integrin beta-3 [K06493]
  ITGB4 (104470139): integrin beta-4 [K06525]
  ITGB5 (104458612): integrin beta-5 [K06588]
  ITGB6 (104458292): integrin beta-6 [K06589]
  ITGB8 (104467733): integrin beta-8 [K06591]
  TLN1 (104464447): talin-1 [K06271]
  104466313: talin-2 [K06271]
  VCL (104462338): vinculin [K05700]
  104459383: alpha-actinin-2 isoform X1 [K21073]
  104459850: actin, cytoplasmic 2-like [K05692]
  104460713: actin, cytoplasmic type 5 isoform X1 [K05692]
  104469616: LOW QUALITY PROTEIN: actin, cytoplasmic 1-like [K05692]
  104457790: actin, gamma-enteric smooth muscle-like [K12315]
  DAG1 (104462376): dystroglycan [K06265]
  SGCE (104459666): epsilon-sarcoglycan [K27061]
  104457597: beta-sarcoglycan [K12566]
  SGCD (104461567): delta-sarcoglycan [K12563]
  SSPN (104466764): sarcospan [K22194]
  SNTB1 (104470653): beta-1-syntrophin [K24064]
  104469867: dystrobrevin alpha-like [K26998]
  104467518: sodium/potassium-transporting ATPase subunit alpha-1 [K01539; EC 7.2.2.13]
  104461053: sodium/potassium-transporting ATPase subunit beta-3 [K01540]
  ATP1B4 (104462908): protein ATP1B4 [K01540]
  ATP1B1 (104465740): sodium/potassium-transporting ATPase subunit beta-1 [K01540]
  ANK3 (104460241): ankyrin-3 [K09259]
  SPTAN1 (104472118): spectrin alpha chain, non-erythrocytic 1 isoform X1 [K06114]
  SPTBN1 (104460930): spectrin beta chain, non-erythrocytic 1 [K06115]
  SPTBN5 (104466771): spectrin beta chain, non-erythrocytic 5 [K06115]
  CSRP2 (104459842): cysteine and glycine-rich protein 2 isoform X1 [K09377]
  CSRP1 (104461668): cysteine and glycine-rich protein 1 isoform X1 [K09377]
  CSRP3 (104466576): cysteine and glycine-rich protein 3 [K09377]
  104458187: myosin heavy chain, cardiac muscle isoform [K24220]
  104461169: myosin-3-like [K24220]
  104470432: myosin-13 [K24220]
  104471321: LOW QUALITY PROTEIN: myosin heavy chain, skeletal muscle, adult-like [K24220]
  104472160: myosin-7B-like [K24220]
  104471997: LOW QUALITY PROTEIN: myosin-6-like [K17751]
  MYH9 (104463375): myosin-9 [K10352]
  104468045: myosin-10 [K10352]
  MYH11 (104471392): LOW QUALITY PROTEIN: myosin-11 [K10352]
  MYL1 (104460184): myosin light chain 1/3, skeletal muscle isoform [K05738]
  MYL3 (104468860): myosin light chain 3 [K12749]
  MYL4 (104469631): myosin light chain 4 [K12750]
  104471158: myosin regulatory light chain 2A, cardiac muscle isoform [K10351]
  104467718: myosin-binding protein C, slow-type-like [K12557]
  MYBPC3 (104469685): myosin-binding protein C, cardiac-type [K12568]
  104468939: myosin-binding protein H-like [K24494]
  104466338: actin, alpha skeletal muscle [K10354]
  104459047: actin, alpha cardiac muscle 1 [K12314]
  104468155: actin, alpha skeletal muscle B-like isoform X1 [K12314]
  TNNC1 (104466943): troponin C, slow skeletal and cardiac muscles isoform X1 [K05865]
  TNNI1 (104468633): LOW QUALITY PROTEIN: troponin I, slow skeletal muscle [K10371]
  TNNI2 (104471576): troponin I, fast skeletal muscle [K12043]
  TNNT3 (104459886): troponin T, fast skeletal muscle [K12046]
  TNNT2 (104468632): troponin T, cardiac muscle isoform X1 [K12045]
  104460126: tropomyosin alpha-3 chain-like [K10373]
  104460091: tropomyosin alpha-3 chain-like [K09290]
  104470154: tropomyosin alpha-3 chain isoform X1 [K09290]
  104457964: tropomyosin alpha-1 chain-like [K10375]
  104462808: LOW QUALITY PROTEIN: titin-like [K12567; EC 2.7.11.1]
  MYOT (104459938): myotilin [K19875]
  SYNPO2 (104467328): synaptopodin-2 [K24066]
  104461162: LOW QUALITY PROTEIN: nebulette-like [K25865]
  104460396: myozenin-2-like [K26050]
  MYOZ1 (104461864): myozenin-1 [K26050]
  PDLIM1 (104461094): PDZ and LIM domain protein 1 isoform X1 [K23353]
  PDLIM3 (104463599): PDZ and LIM domain protein 3 isoform X1 [K23353]
  PDLIM4 (104464236): PDZ and LIM domain protein 4 [K23353]
  CAPZA1 (104458866): F-actin-capping protein subunit alpha-1 [K10364]
  CAPZA2 (104459378): F-actin-capping protein subunit alpha-2 [K10364]
  CAPZB (104469901): F-actin-capping protein subunit beta isoform X1 [K10365]
  104460640: xin actin-binding repeat-containing protein 1 [K27381]
  NRAP (104457981): nebulin-related-anchoring protein [K24421]
  MYPN (104465257): myopalladin [K22028]
  PDLIM5 (104461640): PDZ and LIM domain protein 5 [K19867]
  LDB3 (104467115): LIM domain-binding protein 3 [K19867]
  TMOD2 (104462507): tropomodulin-2 isoform X1 [K10370]
  TMOD3 (104465336): tropomodulin-3 [K10370]
  TMOD1 (104470188): tropomodulin-1 [K10370]
  ZYX (104470963): zyxin [K06273]
  FHL1 (104471210): four and a half LIM domains protein 1 isoform X1 [K14365]
  FHL2 (104467488): four and a half LIM domains protein 2 [K14380]
  FHL3 (104467527): LOW QUALITY PROTEIN: four and a half LIM domains protein 3 [K24414]
  104472234: uncharacterized protein C10orf71 homolog [K28413]
  LMOD1 (104462597): leiomodin-1 [K22030]
  LMOD2 (104464347): leiomodin-2 [K22030]
  LMOD3 (104468391): LOW QUALITY PROTEIN: leiomodin-3 [K22030]
  ANKRD1 (104460917): LOW QUALITY PROTEIN: ankyrin repeat domain-containing protein 1 [K21433]
  ANKRD2 (104471446): ankyrin repeat domain-containing protein 2 [K21434]
  104470636: inverted formin-2-like [K23958]
  DAAM2 (104463144): disheveled-associated activator of morphogenesis 2 [K04512]
  DAAM1 (104470736): disheveled-associated activator of morphogenesis 1 [K04512]
  104463290: protein diaphanous homolog 2-like [K05741]
  FMN2 (104461090): formin-2 [K02184]
  MYOM3 (104457687): myomesin-3 [K24495]
  MYOM2 (104465649): myomesin-2 [K24495]
  104469583: LOW QUALITY PROTEIN: myomesin-1-like [K24495]
  ENO2 (104459380): gamma-enolase isoform X1 [K01689; EC 4.2.1.11]
  ENO1 (104470500): alpha-enolase isoform X1 [K01689; EC 4.2.1.11]
  104468080: ankyrin-2-like [K09255]
  TRIM55 (104468259): tripartite motif-containing protein 55 isoform X1 [K10654]
  TRIM63 (104468808): E3 ubiquitin-protein ligase TRIM63 [K10655; EC 2.3.2.27]
  AMPD3 (104461989): AMP deaminase 3 [K01490; EC 3.5.4.6]
  AMPD1 (104462149): AMP deaminase 1 [K01490; EC 3.5.4.6]
  OBSCN (104466438): obscurin [K17531; EC 2.7.11.1]
  CAPN3 (104458993): calpain-3 [K08573; EC 3.4.22.54]
  SYNE3 (104469272): nesprin-3 [K21761]
  104468231: LOW QUALITY PROTEIN: nesprin-2-like [K19346]
  SUN1 (104457930): SUN domain-containing protein 1 [K19347]
  SUN2 (104464029): SUN domain-containing protein 2 [K19347]
  TMEM43 (104471481): transmembrane protein 43 [K27488]
  LBR (104457557): lamin-B receptor [K19532; EC 1.3.1.70]
  LMNB1 (104458607): lamin-B1 [K07611]
  LMNB2 (104458674): lamin-B2 [K07611]
  104469046: lamin-L(III)-like [K07611]
